A KEGG organism pathway
Organism: Anguilla rostrata (American eel) (Eukaryotes > Animals > Fishes > other Teleostei)
The steps and any description are KEGG's general ones. This genome's genes are matched to them by orthology.

[Reaction sequence 1 (genes listed for only part of it)]
1. UDP-glucose <=> UDP-glucuronate. Reaction R00286. No gene is listed for this step.
2. UDP-glucuronate <=> beta-D-Glucuronoside. UDP-glucuronate + ROH <=> UDP + beta-D-Glucuronoside (R01383, EC 2.4.1.17). Catalysed by glucuronosyltransferase: 135241961, 135241963.
3. beta-D-Glucuronoside => D-Glucuronate. H2O + beta-D-Glucuronoside <=> D-Glucuronate + Alcohol (R01478, EC 3.2.1.31). Catalysed by beta-glucuronidase: gusb (135263820); klotho: kl (135264079).
4. D-Glucuronate <=> L-Gulonate. L-Gulonate + NADP+ <=> D-Glucuronate + NADPH + H+ (R01481, EC 1.1.1.2). Catalysed by alcohol dehydrogenase (NADP+): akr1a1a (135233316), akr1a1b (135253840).
5. L-Gulonate <=> 3-Dehydro-L-gulonate. L-Gulonate + NAD+ <=> 3-Dehydro-L-gulonate + NADH + H+ (R02640, EC 1.1.1.45). Catalysed by L-gulonate 3-dehydrogenase: cryl1 (135241357), 135250958.
6. 3-Dehydro-L-gulonate <=> L-Xylulose. Reaction R01905. No gene is listed for this step.
7. L-Xylulose <=> Xylitol. Xylitol + NADP+ <=> L-Xylulose + NADPH + H+ (R01904, EC 1.1.1.10). Catalysed by L-xylulose reductase: dcxr (135248457).
8. Xylitol <=> D-Xylulose. Xylitol + NAD+ <=> D-Xylulose + NADH + H+ (R01896, EC 1.1.1.14). Catalysed by L-iditol 2-dehydrogenase: sord (135255162).
9. D-Xylulose <=> D-Xylulose 5-phosphate. ATP + D-Xylulose <=> ADP + D-Xylulose 5-phosphate (R01639, EC 2.7.1.17). Catalysed by xylulokinase: xylb (135252702).

[Further reactions]
D-Glucose 1-phosphate => UDP-glucose. UTP + D-Glucose 1-phosphate <=> Diphosphate + UDP-glucose (R00289, EC 2.7.7.9). Catalysed by UTP--glucose-1-phosphate uridylyltransferase: 135244182, ugp2b (135245274).
D-Glucuronate <=> D-Glucuronate 1-phosphate. ATP + D-Glucuronate <=> ADP + D-Glucuronate 1-phosphate (R01476, EC 2.7.1.43). Catalysed by glucuronokinase: gkup (135236221).
Xylitol <=> D-Xylose. Xylitol + NADP+ <=> D-Xylose + NADPH + H+ (R01431, EC 1.1.1.21). Catalysed by aldehyde reductase: 135245526, akr1b1.2 (135259225).
D-Xylose => D-Xylonolactone. D-Xylose + NADP+ <=> D-Xylonolactone + NADPH + H+ (R01430, EC 1.1.1.179). Catalysed by dihydrodiol dehydrogenase / D-xylose 1-dehydrogenase (NADP): dhdh.2 (135255205).
D-Xylose <=> D-Xylulose (R01432, EC 5.3.1.5). Catalysed by xylose isomerase: 135256390.
D-Ribulose 5-phosphate <=> D-Xylulose 5-phosphate (R01529, EC 5.1.3.1). Catalysed by ribulose-phosphate 3-epimerase: rpe (135250735).
L-Arabitol <=> L-Arabinose. L-Arabitol + NAD+ <=> L-Arabinose + NADH + H+ (R01758, EC 1.1.1.21). Catalysed by aldehyde reductase: 135245526, akr1b1.2.
L-Arabitol <=> L-Arabinose. L-Arabitol + NADP+ <=> L-Arabinose + NADPH + H+ (R01759, EC 1.1.1.21). Catalysed by aldehyde reductase: 135245526, akr1b1.2.
D-Ribitol 5-phosphate <=> CDP-ribitol. CTP + D-Ribitol 5-phosphate <=> Diphosphate + CDP-ribitol (R02921, EC 2.7.7.40). Catalysed by D-ribitol-5-phosphate cytidylyltransferase: crppa (135262706).

Name of this pathway: Pentose and glucuronate interconversions - Anguilla rostrata (American eel)
KEGG pathway arot00040
Class: Metabolism > Carbohydrate metabolism

[Modules complete in this genome]
Glucuronate pathway (uronate pathway) (M00014)
